# Phytohormone action > jasmonic acid > conjugation and degradation > jasmonoyl-amino acid carboxylase

Organism: Carica papaya
Source: MapMan bin assignment (PLAZA 5.0)

Genes assigned to this bin (1):
- Cpa.g.sc5.48

Identifier: 11.7.3.3
Parent bin: Phytohormone action > jasmonic acid > conjugation and degradation
